# One carbon pool by folate - Stutzerimonas frequens
KEGG pathway psed00670
Organism: Stutzerimonas frequens (Prokaryotes > Bacteria > other Gammaproteobacteria > Stutzerimonas)
The steps and any description are KEGG's general ones. This genome's genes are matched to them by orthology.
Only part of this genome's gene assignments is listed here.
Class: Metabolism > Metabolism of cofactors and vitamins

Betaine biosynthesis, choline => betaine (module M00555, complete in this genome):
Step 1: Choline => Betaine aldehyde. Choline + Acceptor <=> Betaine aldehyde + Reduced acceptor (R01025, EC 1.1.99.1). Catalysed by choline dehydrogenase: betA (DM292_10910).
Step 2: Betaine aldehyde => Betaine. Betaine aldehyde + NAD+ + H2O <=> Betaine + NADH + 2 H+ (R02565, EC 1.2.1.8). Catalysed by betaine-aldehyde dehydrogenase: DM292_10915. Alternatively: Betaine aldehyde + NADP+ + H2O <=> Betaine + NADPH + 2 H+ (R02566, EC 1.2.1.8). Catalysed by betaine-aldehyde dehydrogenase: DM292_10915.

C1-unit interconversion, prokaryotes (module M00140, partly present):
Step 1: Tetrahydrofolate <=> 5,10-Methylenetetrahydrofolate. 5,10-Methylenetetrahydrofolate + Glycine + H2O <=> Tetrahydrofolate + L-Serine (R00945, EC 2.1.2.1). Catalysed by glycine hydroxymethyltransferase: glyA (DM292_14595).
Step 2: 5,10-Methylenetetrahydrofolate <=> 5,10-Methenyltetrahydrofolate. 5,10-Methylenetetrahydrofolate + NADP+ <=> 5,10-Methenyltetrahydrofolate + NADPH (R01220, EC 1.5.1.5). Catalysed by methylenetetrahydrofolate dehydrogenase (NADP+) / methenyltetrahydrofolate cyclohydrolase: DM292_09160.
Step 3: 5,10-Methenyltetrahydrofolate <=> 10-Formyltetrahydrofolate. 5,10-Methenyltetrahydrofolate + H2O <=> 10-Formyltetrahydrofolate + H+ (R01655, EC 3.5.4.9). Catalysed by methylenetetrahydrofolate dehydrogenase (NADP+) / methenyltetrahydrofolate cyclohydrolase: DM292_09160.
Step 4: 10-Formyltetrahydrofolate <=> Tetrahydrofolate. Reaction R00943.

Methionine degradation (module M00035, partly present):
Step 1: L-Methionine => S-Adenosyl-L-methionine. Orthophosphate + Diphosphate + S-Adenosyl-L-methionine <=> ATP + L-Methionine + H2O (R00177, EC 2.5.1.6). Catalysed by S-adenosylmethionine synthetase: DM292_20865.
Step 2: S-Adenosyl-L-methionine => S-Adenosyl-L-homocysteine. Reaction R04858.
Step 3: S-Adenosyl-L-homocysteine => L-Homocysteine. S-Adenosyl-L-homocysteine + H2O <=> Adenosine + L-Homocysteine (R00192, EC 3.13.2.1). Catalysed by adenosylhomocysteinase: DM292_20820.
Step 4: L-Serine + L-Homocysteine => L-Cystathionine. Reaction R01290.

Further reactions:
5-Methyltetrahydrofolate <=> Tetrahydrofolate. 5-Methyltetrahydrofolate + L-Homocysteine <=> Tetrahydrofolate + L-Methionine (R00946, EC 2.1.1.13). Catalysed by 5-methyltetrahydrofolate--homocysteine methyltransferase: DM292_08255.
Tetrahydrofolate <=> 5,10-Methylenetetrahydrofolate. [Protein]-S8-aminomethyldihydrolipoyllysine + Tetrahydrofolate <=> Dihydrolipoylprotein + 5,10-Methylenetetrahydrofolate + Ammonia (R04125, EC 2.1.2.10). Catalysed by glycine cleavage system T protein (aminomethyltransferase): gcvT (DM292_20175).
5,10-Methylenetetrahydrofolate <=> Dihydrofolate. dUMP + 5,10-Methylenetetrahydrofolate <=> Dihydrofolate + dTMP (R02101, EC 2.1.1.45). Catalysed by thymidylate synthase: DM292_16625.
Dihydrofolate <=> Tetrahydrofolate. Tetrahydrofolate + NAD+ <=> Dihydrofolate + NADH + H+ (R00936, EC 1.5.1.3). Catalysed by dihydrofolate reductase: DM292_20420; dihydromonapterin reductase / dihydrofolate reductase: DM292_13595.
Dihydrofolate <=> Tetrahydrofolate. Tetrahydrofolate + NADP+ <=> Dihydrofolate + NADPH + H+ (R00939, EC 1.5.1.3). Catalysed by dihydrofolate reductase: DM292_20420; dihydromonapterin reductase / dihydrofolate reductase: DM292_13595.
5,10-Methylenetetrahydrofolate => 5-Methyltetrahydrofolate. 5-Methyltetrahydrofolate + NAD+ <=> 5,10-Methylenetetrahydrofolate + NADH + H+ (R07168, EC 1.5.1.54). Catalysed by methylenetetrahydrofolate reductase (NADH): metF (DM292_20815).
5,10-Methenyltetrahydrofolate => Folinic acid. Folinic acid <=> 5,10-Methenyltetrahydrofolate + H2O (R02300, EC 2.1.2.10). Catalysed by glycine cleavage system T protein (aminomethyltransferase): gcvT.
Folinic acid => 5,10-Methenyltetrahydrofolate. ATP + Folinic acid + H+ <=> ADP + Orthophosphate + 5,10-Methenyltetrahydrofolate (R02301, EC 6.3.3.2). Catalysed by 5-formyltetrahydrofolate cyclo-ligase: DM292_20120.
5,10-Methenyltetrahydrofolate => Tetrahydrofolate. 5'-Phosphoribosylglycinamide + 5,10-Methenyltetrahydrofolate + H2O <=> 5'-Phosphoribosyl-N-formylglycinamide + Tetrahydrofolate (R04326, EC 2.1.2.2). Catalysed by phosphoribosylglycinamide formyltransferase 1: DM292_04570.
10-Formyltetrahydrofolate => Tetrahydrofolate. 10-Formyltetrahydrofolate + H2O <=> Formate + Tetrahydrofolate (R00944, EC 3.5.1.10). Catalysed by formyltetrahydrofolate deformylase: purU (DM292_13465).
10-Formyltetrahydrofolate <=> Tetrahydrofolate. 10-Formyltetrahydrofolate + 5'-Phosphoribosylglycinamide <=> Tetrahydrofolate + 5'-Phosphoribosyl-N-formylglycinamide (R04325, EC 2.1.2.2). Catalysed by phosphoribosylglycinamide formyltransferase 1: DM292_04570.
10-Formyltetrahydrofolate <=> Tetrahydrofolate. 10-Formyltetrahydrofolate + 1-(5'-Phosphoribosyl)-5-amino-4-imidazolecarboxamide <=> Tetrahydrofolate + 1-(5'-Phosphoribosyl)-5-formamido-4-imidazolecarboxamide (R04560, EC 2.1.2.3). Catalysed by phosphoribosylaminoimidazolecarboxamide formyltransferase / IMP cyclohydrolase: purH (DM292_02225).
Folate => Tetrahydrofolate. Tetrahydrofolate + 2 NAD+ <=> Folate + 2 NADH + 2 H+ (R00937, EC 1.5.1.3). Catalysed by dihydrofolate reductase: DM292_20420.
Folate => Tetrahydrofolate. Tetrahydrofolate + 2 NADP+ <=> Folate + 2 NADPH + 2 H+ (R00940, EC 1.5.1.3). Catalysed by dihydrofolate reductase: DM292_20420.
Folate <=> Dihydrofolate. Dihydrofolate + NAD+ <=> Folate + NADH + H+ (R02235, EC 1.5.1.3). Catalysed by dihydrofolate reductase: DM292_20420.
Folate <=> Dihydrofolate. Dihydrofolate + NADP+ <=> Folate + NADPH + H+ (R02236, EC 1.5.1.3). Catalysed by dihydrofolate reductase: DM292_20420.

Other genes on the map:
DM292_20185: glycine dehydrogenase (aminomethyl-transferring) [K00281; EC 1.4.4.2]
lpdA (DM292_10095): dihydrolipoyl dehydrogenase [K00382; EC 1.8.1.4]
DM292_18065: glycine cleavage system protein H [K02437]

Modules complete in this genome:
Tetrahydrofolate biosynthesis, GTP => THF (M00126)
Betaine biosynthesis, choline => betaine (M00555)
Glycine cleavage system (M00621)
